L-tryptophan degradation via kynurenine pathway in Limimaricola hongkongensis DSM 17492

Class: Amino-acid degradation. Proteins placed by automatic annotation (unreviewed entries).

Sub-pathway: L-kynurenine from L-tryptophan
Step 1 of 2: tryptophan 2,3-dioxygenase (EC 1.13.11.11). Genes: kynA (Lokhon_01322, A0A017HDU7)
  L-tryptophan + O2 = N-formyl-L-kynurenine [RHEA:24536]
